Pathway: Pathogenic Escherichia coli infection - Shigella sp. PAMC 28760
KEGG pathway shq05130
Organism: Shigella sp. PAMC 28760 (Prokaryotes > Bacteria > Enterobacteria > Shigella)
Genes are placed on KEGG's reference pathway by orthology. The organism may not use every step.
Class: Human Diseases > Infectious disease: bacterial

## Genes
  A0259_11110: type I glyceraldehyde-3-phosphate dehydrogenase [K00134; EC 1.2.1.12]
  A0259_12965: type I glyceraldehyde-3-phosphate dehydrogenase [K00134; EC 1.2.1.12]
